# Protein homeostasis > ubiquitin-proteasome system > ubiquitin-fold protein deconjugation > RUB deconjugation > COP9 signalosome complex

Organism: Trifolium pratense
Source: MapMan bin assignment (PLAZA 5.0)

Protein homeostasis > ubiquitin-proteasome system > ubiquitin-fold protein deconjugation > RUB deconjugation > COP9 signalosome complex > component CSN1 (2):
- TPR.G17571
- TPR.G37846

Protein homeostasis > ubiquitin-proteasome system > ubiquitin-fold protein deconjugation > RUB deconjugation > COP9 signalosome complex > component CSN2 (1):
- TPR.G23658

Protein homeostasis > ubiquitin-proteasome system > ubiquitin-fold protein deconjugation > RUB deconjugation > COP9 signalosome complex > component CSN3 (1):
- TPR.G7524

Protein homeostasis > ubiquitin-proteasome system > ubiquitin-fold protein deconjugation > RUB deconjugation > COP9 signalosome complex > component CSN4 (1):
TPR.G3648

Protein homeostasis > ubiquitin-proteasome system > ubiquitin-fold protein deconjugation > RUB deconjugation > COP9 signalosome complex > component CSN5 (1):
TPR.G12320

Protein homeostasis > ubiquitin-proteasome system > ubiquitin-fold protein deconjugation > RUB deconjugation > COP9 signalosome complex > component CSN6 (1):
- TPR.G16718

Protein homeostasis > ubiquitin-proteasome system > ubiquitin-fold protein deconjugation > RUB deconjugation > COP9 signalosome complex > component CSN7 (1):
- TPR.G14100

Protein homeostasis > ubiquitin-proteasome system > ubiquitin-fold protein deconjugation > RUB deconjugation > COP9 signalosome complex > component CSN8 (2):
TPR.G19730 TPR.G19733

Identifier: 19.2.3.3.1
Parent bin: Protein homeostasis > ubiquitin-proteasome system > ubiquitin-fold protein deconjugation > RUB deconjugation
Child terms with annotated genes: Protein homeostasis > ubiquitin-proteasome system > ubiquitin-fold protein deconjugation > RUB deconjugation > COP9 signalosome complex > component CSN1 (2); Protein homeostasis > ubiquitin-proteasome system > ubiquitin-fold protein deconjugation > RUB deconjugation > COP9 signalosome complex > component CSN2 (1); Protein homeostasis > ubiquitin-proteasome system > ubiquitin-fold protein deconjugation > RUB deconjugation > COP9 signalosome complex > component CSN3 (1); Protein homeostasis > ubiquitin-proteasome system > ubiquitin-fold protein deconjugation > RUB deconjugation > COP9 signalosome complex > component CSN4 (1); Protein homeostasis > ubiquitin-proteasome system > ubiquitin-fold protein deconjugation > RUB deconjugation > COP9 signalosome complex > component CSN5 (1); Protein homeostasis > ubiquitin-proteasome system > ubiquitin-fold protein deconjugation > RUB deconjugation > COP9 signalosome complex > component CSN6 (1); Protein homeostasis > ubiquitin-proteasome system > ubiquitin-fold protein deconjugation > RUB deconjugation > COP9 signalosome complex > component CSN7 (1); Protein homeostasis > ubiquitin-proteasome system > ubiquitin-fold protein deconjugation > RUB deconjugation > COP9 signalosome complex > component CSN8 (2)
